Organism: Aliiruegeria haliotis. Proteins placed by automatic annotation (unreviewed entries).

Member: phosphogluconate dehydratase (EC 4.2.1.12). Genes: edd (CLV78_109102, A0A2T0RJY8)
  6-phospho-D-gluconate = 2-dehydro-3-deoxy-6-phospho-D-gluconate + H2O [RHEA:17277]

Pathway: Entner-Doudoroff pathway (carbohydrate metabolism) in Aliiruegeria haliotis.
